Organism: Jannaschia rubra. Proteins placed by automatic annotation (unreviewed entries).

Other members. Genes: acpP_2 (JAN5088_03050, A0A0M6XUG5)

Pathway: KDO(2)-lipid A biosynthesis (glycolipid biosynthesis) in Jannaschia rubra.
